# Exopolysaccharide biosynthesis - Chromohalobacter israelensis
KEGG pathway csa00543
Organism: Chromohalobacter israelensis (Prokaryotes > Bacteria > other Gammaproteobacteria > Chromohalobacter)
Derived from the reference map by orthology, which does not show that the pathway is active here.
Class: Metabolism > Glycan biosynthesis and metabolism

[Genes]
Csal_2551: serine O-acetyltransferase [K00640; EC 2.3.1.30]
Csal_3069: acyltransferase 3 [K16568]
